Organism: Mesitornis unicolor. Proteins placed by automatic annotation (unreviewed entries).

Member: glucosylceramidase (EC 3.2.1.45); galactosylceramidase (EC 3.2.1.46). Genes: N332_07099 (A0A091QWR0)
  a beta-D-glucosyl-(1<->1')-N-acylsphing-4-enine + H2O = an N-acylsphing-4-enine + D-glucose [RHEA:13269]
  cholesteryl 3-beta-D-glucoside + H2O = cholesterol + D-glucose [RHEA:11956]
  a beta-D-galactosyl-(1<->1')-N-acylsphing-4-enine + H2O = D-galactose + an N-acylsphing-4-enine [RHEA:14297]
  a beta-D-glucosyl-(1<->1')-N-acylsphing-4-enine + cholesterol = cholesteryl 3-beta-D-glucoside + an N-acylsphing-4-enine [RHEA:58264]
  a beta-D-galactosyl-(1<->1')-N-acylsphing-4-enine + cholesterol = cholesteryl 3-beta-D-galactoside + an N-acylsphing-4-enine [RHEA:70235]
  1-(beta-D-galactosyl)-N-dodecanoylsphing-4-enine + cholesterol = cholesteryl 3-beta-D-galactoside + N-dodecanoylsphing-4-enine [RHEA:70255]
  beta-D-glucosyl-N-(9Z-octadecenoyl)-sphing-4E-enine + cholesterol = N-(9Z-octadecenoyl)-sphing-4-enine + cholesteryl 3-beta-D-glucoside [RHEA:58324]
  beta-D-glucosyl-N-dodecanoylsphing-4-enine + cholesterol = N-dodecanoylsphing-4-enine + cholesteryl 3-beta-D-glucoside [RHEA:70307]
  a beta-D-xylosyl-(1<->1')-N-acylsphing-4-enine + cholesterol = cholesteryl 3-beta-D-xyloside + an N-acylsphing-4-enine [RHEA:70239]
  beta-D-xylosyl-(1<->1')-N-(9Z-octadecenoyl)-sphing-4-enine + cholesterol = cholesteryl 3-beta-D-xyloside + N-(9Z-octadecenoyl)-sphing-4-enine [RHEA:70251]
  beta-D-glucosyl-N-octanoylsphing-4E-enine + cholesterol = N-octanoylsphing-4-enine + cholesteryl 3-beta-D-glucoside [RHEA:70303]
  beta-D-glucosyl-(1<->1')-N-(15Z-tetracosenoyl)-sphing-4-enine + cholesterol = N-(15Z-tetracosenoyl)-sphing-4-enine + cholesteryl 3-beta-D-glucoside [RHEA:70315]
  beta-D-glucosyl-(1<->1)-N-octadecanoylsphing-4-enine + cholesterol = cholesteryl 3-beta-D-glucoside + N-octadecanoylsphing-4-enine [RHEA:70311]
Other members. Genes: N332_00669 (A0A091QHN4), N332_13157 (A0A091S325)

Pathway: cholesterol metabolism (steroid metabolism) in Mesitornis unicolor.
